Peptidoglycan biosynthesis in Gracilibacillus boraciitolerans JCM 21714

Class: Cell wall biogenesis. Proteins placed by automatic annotation (unreviewed entries).

Member: D-alanine--D-alanine ligase (EC 6.3.2.4). Genes: ddl (JCM21714_4078, W4VQ39)
  2 D-alanine + ATP = D-alanyl-D-alanine + ADP + phosphate + H(+) [RHEA:11224]
Member: UDP-N-acetylmuramate dehydrogenase (EC 1.3.1.98). Genes: murB (JCM21714_2593, W4VJX9)
  UDP-N-acetyl-alpha-D-muramate + NADP(+) = UDP-N-acetyl-3-O-(1-carboxyvinyl)-alpha-D-glucosamine + NADPH + H(+) [RHEA:12248]
Member: glutamate racemase (EC 5.1.1.3). Genes: murI (JCM21714_1683, W4VHJ0)
  L-glutamate = D-glutamate [RHEA:12813]
Member: UDP-N-acetylmuramoyl-L-alanine--D-glutamate ligase (EC 6.3.2.9). Genes: murD (JCM21714_693, W4VFZ3)
  UDP-N-acetyl-alpha-D-muramoyl-L-alanine + D-glutamate + ATP = UDP-N-acetyl-alpha-D-muramoyl-L-alanyl-D-glutamate + ADP + phosphate + H(+) [RHEA:16429]
Member: UDP-N-acetylglucosamine 1-carboxyvinyltransferase (EC 2.5.1.7). Genes: murA (JCM21714_1499, W4VGI3)
  phosphoenolpyruvate + UDP-N-acetyl-alpha-D-glucosamine = UDP-N-acetyl-3-O-(1-carboxyvinyl)-alpha-D-glucosamine + phosphate [RHEA:18681]
Member: UDP-N-acetylmuramate--L-alanine ligase (EC 6.3.2.8). Genes: murC (JCM21714_1923, W4VHM6)
  UDP-N-acetyl-alpha-D-muramate + L-alanine + ATP = UDP-N-acetyl-alpha-D-muramoyl-L-alanine + ADP + phosphate + H(+) [RHEA:23372]
Member: UDP-N-acetylmuramoyl-L-alanyl-D-glutamate--2,6-diaminopimelate ligase (EC 6.3.2.13). Genes: murE (JCM21714_695, W4VEA3)
  UDP-N-acetyl-alpha-D-muramoyl-L-alanyl-D-glutamate + meso-2,6-diaminopimelate + ATP = UDP-N-acetyl-alpha-D-muramoyl-L-alanyl-gamma-D-glutamyl-meso-2,6-diaminopimelate + ADP + phosphate + H(+) [RHEA:23676]
Member: phospho-N-acetylmuramoyl-pentapeptide-transferase (EC 2.7.8.13). Genes: mraY (JCM21714_694, W4VG48)
  UDP-N-acetyl-alpha-D-muramoyl-L-alanyl-gamma-D-glutamyl-meso-2,6-diaminopimeloyl-D-alanyl-D-alanine + di-trans,octa-cis-undecaprenyl phosphate = di-trans,octa-cis-undecaprenyl diphospho-N-acetyl-alpha-D-muramoyl-L-alanyl-D-glutamyl-meso-2,6-diaminopimeloyl-D-alanyl-D-alanine + UMP [RHEA:28386]
Member: undecaprenyldiphospho-muramoylpentapeptide beta-N-acetylglucosaminyltransferase (EC 2.4.1.227). Genes: murG (JCM21714_2453, W4VKS1)
  di-trans,octa-cis-undecaprenyl diphospho-N-acetyl-alpha-D-muramoyl-L-alanyl-D-glutamyl-meso-2,6-diaminopimeloyl-D-alanyl-D-alanine + UDP-N-acetyl-alpha-D-glucosamine = di-trans,octa-cis-undecaprenyl diphospho-[N-acetyl-alpha-D-glucosaminyl-(1->4)]-N-acetyl-alpha-D-muramoyl-L-alanyl-D-glutamyl-meso-2,6-diaminopimeloyl-D-alanyl-D-alanine + UDP + H(+) [RHEA:31227]
Other members. Genes: JCM21714_131 (W4VCP0), JCM21714_132 (W4VDD3), JCM21714_248 (W4VDN8), JCM21714_697 (W4VEV6), JCM21714_700 (W4VG53), JCM21714_4291 (W4VPF1)
